Organism: Rattus norvegicus (translated from human by orthology)

Regulation collected from pathway and interaction resources:
- Phosphorylation at Ser359 by Camk2a [SIGNOR; PMID 24614225]
- Phosphorylation at Ser415 by A6IC17 [PhosphoSite, REACH, RLIMS-P, SIGNOR, Sparser; PMID 19287453, 19481526, 20863366, 23333767, 27844253, 29755980, 30791439, 34177595]; Chuk [REACH, SIGNOR, Sparser; PMID 19481526, 20347313, 21480003, 24614225, 15870263]; Ikbkg [REACH, SIGNOR, Sparser; PMID 19481526, 20347313, 21480003, 24614225, 15870263]; A6IW61 [PhosphoSite, REACH, SIGNOR, Sparser; PMID 15870263, 19481526, 20347313, 24614225]; Ikbkb [SIGNOR; PMID 15870263, 24614225]; A6IKR9 [SIGNOR; PMID 24614225]; Camk2a [PhosphoSite]
- Phosphorylation at Ser419 by Ikbkb [SIGNOR; PMID 24614225]; A6IW61 [PhosphoSite, SIGNOR; PMID 24614225]; Chuk [SIGNOR; PMID 24614225]
- Phosphorylation at Ser429 by Ikbkb [SIGNOR; PMID 24614225]
- Phosphorylation at Ser433 by Ikbkb [SIGNOR; PMID 24614225]
- Phosphorylation at Ser436 by Ikbkb [SIGNOR; PMID 24614225]
- Phosphorylation at Ser438 by Ikbkb [SIGNOR; PMID 24614225]
- Phosphorylation at Ser441 by Ikbkb [SIGNOR; PMID 24614225]
- Phosphorylation at Ser769 by Camk2a [SIGNOR; PMID 24614225]

Target: Cyld
Identifier: Q66H62
Protein name: Ubiquitin carboxyl-terminal hydrolase CYLD